Peroxisome - Puccinia graminis
KEGG pathway pgr04146
Organism: Puccinia graminis (Eukaryotes > Fungi > Basidiomycetes > Pucciniomycetes)
Derived from the reference map by orthology, which does not show that the pathway is active here.
Class: Cellular Processes > Transport and catabolism

Interactions and regulation (reference wiring, genes placed by orthology):
* PGTG_06818 [PEX1] is linked to PGTG_04765 [PEX6] (relation type not given).
* PGTG_02174 [PEX7] is linked to PGTG_00241 [PEX5]/PGTG_09032 [PEX5]/PGTG_20182 [PEX5] (relation type not given).
* PGTG_00241 [PEX5]/PGTG_09032 [PEX5]/PGTG_20182 [PEX5] is linked to PGTG_07111 [PEX14] (relation type not given).
* PGTG_00018 [PEX13] is linked to PGTG_07111 [PEX14] (relation type not given).

Genes:
* PGTG_11889: hypothetical protein [K13335]
* PGTG_00668: hypothetical protein [K13337]
* PGTG_06818: adenosinetriphosphatase [K13338; EC 3.6.4.-]
* PGTG_04765: hypothetical protein [K13339; EC 3.6.4.-]
* PGTG_02174: hypothetical protein [K13341]
* PGTG_00241: hypothetical protein [K13342]
* PGTG_09032: hypothetical protein [K13342]
* PGTG_20182: hypothetical protein [K13342]
* PGTG_07111: hypothetical protein [K13343]
* PGTG_00018: hypothetical protein [K13344]
* PGTG_06457: hypothetical protein [K13345]
* PGTG_00679: hypothetical protein [K13346; EC 2.3.2.27]
* PGTG_12893: hypothetical protein [K06664; EC 2.3.2.27, 2.3.2.36]
* PGTG_02312: hypothetical protein [K13348]
* PGTG_06098: hypothetical protein [K13348]
* PGTG_06883: hypothetical protein [K13348]
* PGTG_11012: hypothetical protein [K13348]
* PGTG_02184: hypothetical protein [K13350]
* PGTG_05241: hypothetical protein [K13352]
* PGTG_04586: hypothetical protein [K13354]
* PGTG_17662: hypothetical protein [K13354]
* PGTG_00655: acyl-CoA oxidase [K00232; EC 1.3.3.6]
* PGTG_06197: hypothetical protein [K00232; EC 1.3.3.6]
* PGTG_09502: acetyl-CoA acyltransferase [K07513; EC 2.3.1.16]
* PGTG_11395: acetyl-CoA acyltransferase [K07513; EC 2.3.1.16]
* PGTG_13490: 2,4-dienoyl-CoA reductase (NADPH2) [K13237; EC 1.3.1.124]
* PGTG_01223: hypothetical protein [K12663; EC 5.3.3.21]
* PGTG_07613: hypothetical protein [K15628; EC 7.6.2.4]
* PGTG_11429: ATP-binding cassette, subfamily D (ALD), member 2 [K15628; EC 7.6.2.4]
* PGTG_13183: hypothetical protein [K01897; EC 6.2.1.3]
* PGTG_17404: hypothetical protein [K01897; EC 6.2.1.3]
* PGTG_17493: hypothetical protein [K01897; EC 6.2.1.3]
* PGTG_17842: hypothetical protein [K01897; EC 6.2.1.3]
* PGTG_18556: hypothetical protein [K01897; EC 6.2.1.3]
* PGTG_03648: hypothetical protein [K03426; EC 3.6.1.22]
* PGTG_06054: hypothetical protein [K13355; EC 3.6.1.77]
* PGTG_00551: carnitine O-acetyltransferase [K00624; EC 2.3.1.7]
* PGTG_04359: hypothetical protein [K00624; EC 2.3.1.7]
* PGTG_04365: hypothetical protein [K00624; EC 2.3.1.7]
* PGTG_04366: hypothetical protein [K00624; EC 2.3.1.7]
* PGTG_07182: hypothetical protein [K00624; EC 2.3.1.7]
* PGTG_08279: hypothetical protein [K00830; EC 2.6.1.44, 2.6.1.45, 2.6.1.51]
* PGTG_01689: hypothetical protein [K00273; EC 1.4.3.3]
* PGTG_18680: hypothetical protein [K00273; EC 1.4.3.3]
* PGTG_09157: hypothetical protein [K00306; EC 1.5.3.1, 1.5.3.7]
* PGTG_10647: hypothetical protein [K01640; EC 4.1.3.4]
* PGTG_19622: hypothetical protein [K01640; EC 4.1.3.4]
* PGTG_01221: catalase [K03781; EC 1.11.1.6]
* PGTG_10338: hypothetical protein [K03781; EC 1.11.1.6]
* PGTG_14885: catalase [K03781; EC 1.11.1.6]
* PGTG_21662: catalase [K03781; EC 1.11.1.6]
* PGTG_03661: copper/zinc superoxide dismutase [K04565; EC 1.15.1.1]
* PGTG_04728: Fe-Mn family superoxide dismutase [K04564; EC 1.15.1.1]
* PGTG_00491: hypothetical protein [K08726; EC 3.3.2.10, 3.1.3.76]
* PGTG_05973: hypothetical protein [K08726; EC 3.3.2.10, 3.1.3.76]
* PGTG_17111: hypothetical protein [K13299; EC 2.5.1.18]
